Gluconeogenesis in Martelella mediterranea

Class: Carbohydrate biosynthesis. Proteins placed by automatic annotation (unreviewed entries).

Member: glucose-6-phosphate isomerase (EC 5.3.1.9). Genes: pgi (EDC90_100272, A0A4R3NYM7)
  alpha-D-glucose 6-phosphate = beta-D-fructose 6-phosphate [RHEA:11816]
Member: triose-phosphate isomerase (EC 5.3.1.1). Genes: tpiA (EDC90_100842, A0A4R3NV18)
  D-glyceraldehyde 3-phosphate = dihydroxyacetone phosphate [RHEA:18585]
Member: phosphoenolpyruvate carboxykinase (ATP) (EC 4.1.1.49). Genes: pckA (EDC90_1002103, A0A4R3NWG3)
  oxaloacetate + ATP = phosphoenolpyruvate + ADP + CO2 [RHEA:18617]
Member: pyruvate carboxylase (EC 6.4.1.1). Genes: EDC90_1002255 (A0A4R3NY20)
  hydrogencarbonate + pyruvate + ATP = oxaloacetate + ADP + phosphate + H(+) [RHEA:20844]
